Organism: Vibrio qinghaiensis. Proteins placed by automatic annotation (unreviewed entries).

Sub-pathway: N-formimidoyl-L-glutamate from L-histidine
Step 1 of 3: histidine ammonia-lyase (EC 4.3.1.3). Genes: hutH (CCZ37_05200, A0A223MWZ6)
  L-histidine = trans-urocanate + NH4(+) [RHEA:21232]
Step 2 of 3: urocanate hydratase (EC 4.2.1.49). Genes: hutU (CCZ37_05205, A0A223MWQ1)
  4-imidazolone-5-propanoate = trans-urocanate + H2O [RHEA:13101]
Step 3 of 3: imidazolonepropionase (EC 3.5.2.7). Genes: hutI (CCZ37_05215, A0A223MXI8)
  4-imidazolone-5-propanoate + H2O = N-formimidoyl-L-glutamate [RHEA:23660]

Sub-pathway: L-glutamate from N-formimidoyl-L-glutamate (hydrolase route)
Step 1 of 1: formimidoylglutamase (EC 3.5.3.8). Genes: hutG (CCZ37_05210, A0A223MWY1)
  N-formimidoyl-L-glutamate + H2O = formamide + L-glutamate [RHEA:22492]

Pathway: L-histidine degradation into L-glutamate (amino-acid degradation) in Vibrio qinghaiensis.
